# Inositol phosphate metabolism - Rickettsia australis
KEGG pathway rau00562
Organism: Rickettsia australis (Prokaryotes > Bacteria > Alphaproteobacteria > Rickettsia)
Genes are placed on KEGG's reference pathway by orthology. The organism may not use every step.
Class: Metabolism > Carbohydrate metabolism

## Reactions
  1D-myo-Inositol 3-phosphate => myo-Inositol. 1D-myo-Inositol 3-phosphate + H2O <=> myo-Inositol + Orthophosphate (R01187, EC 3.1.3.25). Catalysed by myo-inositol-1(or 4)-monophosphatase: MC5_06350.
  Inositol 1-phosphate => myo-Inositol. Inositol 1-phosphate + H2O <=> myo-Inositol + Orthophosphate (R01185, EC 3.1.3.25). Catalysed by myo-inositol-1(or 4)-monophosphatase: MC5_06350.
  myo-Inositol 4-phosphate => myo-Inositol. myo-Inositol 4-phosphate + H2O <=> myo-Inositol + Orthophosphate (R01186, EC 3.1.3.25). Catalysed by myo-inositol-1(or 4)-monophosphatase: MC5_06350.
